Urate degradation in Metarhizium hybridum

Class: Purine metabolism. Proteins placed by automatic annotation (unreviewed entries).

Sub-pathway: (S)-allantoin from urate
Step 1 of 3: factor independent urate hydroxylase (EC 1.7.3.3). Genes: MAN_08312 (A0A0B4EW79)
  urate + O2 + H2O = 5-hydroxyisourate + H2O2 [RHEA:21368]
